Organism: Rosa multiflora
Source: RmultifloraCyc enzyme list, placed on PMN pathways by enzyme name (computationally predicted pathway/genome database)

Reactions in order:
1. formate + CTP + H+ => dCTP + CO2 + H2O (EC 1.1.98.6)
   no enzyme is linked to this step in the database
2. H+ + H2O + dCTP => ammonium + dUTP (EC 3.5.4.13)
   no enzyme is linked to this step in the database
3. formate + UTP + H+ => dUTP + CO2 + H2O (EC 1.1.98.6)
   no enzyme is linked to this step in the database
4. dUTP + H2O => H+ + dUMP + diphosphate (EC 3.6.1.23, 3.6.1.9)
   no enzyme is linked to this step in the database
   follows step 2
5. a 5,10-methylenetetrahydrofolate + dUMP => dTMP + a 7,8-dihydrofolate (EC 2.1.1.45)
   enzyme: thymidylate synthase, encoded by RMU_SC0003233.1_G000014, RMU_SC0003233.1_G000015, RMU_SC0009907.1_G000015
6. ATP + dTMP => ADP + dTDP (EC 2.7.4.12, 2.7.4.13, 2.7.4.9)
   enzyme: dTMP kinase, encoded by RMU_SC0007189.1_G000008, RMU_SC0007942.1_G000011
7. ATP + dTDP => ADP + dTTP (EC 2.7.4.6)
   no enzyme is linked to this step in the database
8. CDP + a reduced NrdH glutaredoxin-like protein => dCDP + an oxidized NrdH glutaredoxin-like protein + H2O (EC 1.17.4.1)
   no enzyme is linked to this step in the database
   follows step 12
9. UDP + a reduced NrdH glutaredoxin-like protein => dUDP + an oxidized NrdH glutaredoxin-like protein + H2O (EC 1.17.4.1)
   no enzyme is linked to this step in the database
10. UDP + a reduced thioredoxin => dUDP + an oxidized thioredoxin + H2O (EC 1.17.4.1)
   enzyme: ribonucleoside-diphosphate reductase, encoded by RMU_SC0013970.1_G000001, RMU_SC0000073.1_G000009, RMU_SC0000258.1_G000060, RMU_SC0000363.1_G000039, RMU_SC0017837.1_G000002, RMU_SC0000982.1_G000050, RMU_SC0026829.1_G000001, RMU_SC0007442.1_G000001, RMU_SC0032207.1_G000001, RMU_SC0002132.1_G000042, RMU_SC0002754.1_G000003, RMU_SC0003441.1_G000019, RMU_CO8237057.1_G000001, RMU_CO8263959.1_G000001, RMU_SC0010863.1_G000002, RMU_SC0013299.1_G000004
11. ATP + dUDP => ADP + dUTP (EC 2.7.4.6)
   no enzyme is linked to this step in the database
12. H2O + CTP => H+ + phosphate + CDP (EC 3.6.1.15)
   no enzyme is linked to this step in the database
13. CDP + a reduced thioredoxin => dCDP + an oxidized thioredoxin + H2O (EC 1.17.4.1)
   enzyme: ribonucleoside-diphosphate reductase, encoded by RMU_SC0013970.1_G000001, RMU_SC0000073.1_G000009, RMU_SC0000258.1_G000060, RMU_SC0000363.1_G000039, RMU_SC0017837.1_G000002, RMU_SC0000982.1_G000050, RMU_SC0026829.1_G000001, RMU_SC0007442.1_G000001, RMU_SC0032207.1_G000001, RMU_SC0002132.1_G000042, RMU_SC0002754.1_G000003, RMU_SC0003441.1_G000019, RMU_CO8237057.1_G000001, RMU_CO8263959.1_G000001, RMU_SC0010863.1_G000002, RMU_SC0013299.1_G000004
14. ATP + dCDP => ADP + dCTP (EC 2.7.4.6)
   no enzyme is linked to this step in the database

Genes (21): RMU_SC0003233.1_G000014, RMU_SC0003233.1_G000015, RMU_SC0009907.1_G000015, RMU_SC0007189.1_G000008, RMU_SC0007942.1_G000011, RMU_SC0013970.1_G000001, RMU_SC0000073.1_G000009, RMU_SC0000258.1_G000060, RMU_SC0000363.1_G000039, RMU_SC0017837.1_G000002, RMU_SC0000982.1_G000050, RMU_SC0026829.1_G000001, RMU_SC0007442.1_G000001, RMU_SC0032207.1_G000001, RMU_SC0002132.1_G000042, RMU_SC0002754.1_G000003, RMU_SC0003441.1_G000019, RMU_CO8237057.1_G000001, RMU_CO8263959.1_G000001, RMU_SC0010863.1_G000002, RMU_SC0013299.1_G000004

The pathway described above is: superpathway of pyrimidine deoxyribonucleotides de novo biosynthesis (E. coli)

Identifier: PWY0-166
Pathway class: Pyrimidine Deoxyribonucleotide De Novo Biosynthesis
Sub-pathways: pyrimidine deoxyribonucleotides de novo biosynthesis II; pyrimidine deoxyribonucleotides de novo biosynthesis I
Evidence in the reference record: experimental

Summary (from the reference record of this pathway):
General background: The de novo biosynthesis of pyrimidine deoxyribonucleotides concerns the conversion and interconversion of the pyrimidine ribonucleotides, i.e. UDP and CDP (compare pyrimidine ribonucleotides interconversion) to their various deoxy derivatives. Pyrimidine deoxyribonucleotides are building stones of the DNA and are involved in many other cellular processes considered of vital importance for plant growth and development [PMID 16669783] [PMID 14977572]. About the pathway: Many of the enzymes involved in this pathway have not yet been characterized in Arabidopsis thaliana or in other plants in general. Insofar the pathway as a whole is not fully supported by the scientific literature. Some of the enzymes such as nucleoside-diphosphate kinases (NDK's) contributing to the depicted pathway may overlap functionally with other similar pathways. The AtNDK-2 participating in the modification of pyrimidine and purine nucleotides [PMID 12506203] [PMID 15465053] has been identified and characterized in Arabidopsis thaliana, however, the full biochemical scope in terms of suitable substrates and involvement in other biosyntheses still awaits further research. It has already been shown that NDK's influence phytochrome mediated growth and developmental processes [PMID 15561724], interact with mitogen-activated protein kinases (MAPKs) to mitigate environmental stress caused by reactive oxygen species (ROS) [PMID 12506203] and are involved in auxin-regulated processes [PMID 15927941]. The bi-functional dihydrofolat reductase (DHFR)/thymidylate synthase (TS) involved in the interconversion of dUMP and dTMP pyrimidines has been identified in Arabidopsis however its biochemically characterization remains to be carried out [PMID 8374616]. One of the enzymes committed to catalyze the first steps in this pathway, the interconversion of pyrimidines such as UDP and CDP to their deoxygenated form, i.e. ribonucleotide reductase (RNR - EC 1.17.4.1) has been found to form a heterodimer consisting of two R1 (large subunit) and two R2 (small subunit) components. The large subunit of RNR is encoded by a single gene in Arabidopsis [PMID 7821432] whereas the small subunit of RNR is encoded by a small gene family of three genes [PMID 16399800]. Both subunits have been isolated and characterized [PMID 17346262] and their molecular function to express ribonucleotide reductase activity demonstrated as a protein complex [PMID 10542051].
